Glyoxylate cycle in Penicillium oxalicum 114-2

Class: Carbohydrate metabolism. Proteins placed by automatic annotation (unreviewed entries).

Sub-pathway: (S)-malate from isocitrate
Step 2 of 2: malate synthase (EC 2.3.3.9). Genes: PDE_03483 (S8B298)
  glyoxylate + acetyl-CoA + H2O = (S)-malate + CoA + H(+) [RHEA:18181]
